A KEGG organism pathway
Organism: Pygoscelis adeliae (Adelie penguin) (Eukaryotes > Animals > Birds > other Neoaves)
Projected from a reference pathway through KEGG orthologs, so not all of it need apply to this organism.
Only part of this genome's gene assignments is listed here.

[Interactions and regulation (reference wiring, genes placed by orthology)]
* SUGT1 activates NOD1.
* NOD1 activates ATG16L1 and RIPK2/103914195 [RIPK2].
* ATG16L1 binds ATG5.
* ATG16L1 activates GABARAPL2 group (GABARAPL2, GABARAPL1, MAP1LC3A, MAP1LC3C, MAP1LC3B, 103922990 [MAP1LC]).
* ATG5 activates GABARAPL2 group.
* RIPK2/103914195 [RIPK2] activates TAB1/TAB2/TAB3 and TRAF3.
* TRAF3 activates IKBKE.
* IKBKE binds TBK1 and TANK.
* IKBKE activates IRF7 by phosphorylation.
* IRF7 activates 103920369 [IFNA]/103921082 [IFNA].
* TAB1/TAB2/TAB3 binds MAP3K7.
* MAP3K7 activates CHUK/IKBKB, MAPK1, MAPK8/MAPK9/MAPK10 and MAPK12 group (MAPK12, MAPK11, MAPK13, MAPK14) by phosphorylation.
* CHUK/IKBKB phosphorylates NFKBIA.
* NFKBIA dissociates from NFKB1.
* NFKB1 activates 103912923 [IL1B], IL18, IL6, 103917696 [IL8] group (103917696 [IL8], 103917698 [IL8], 103917699 [IL8], 103917711 [IL8]) and 103916602 [CCL5].
* MAPK1 activates JUN by phosphorylation.
* JUN activates 103912923 [IL1B], IL18, IL6, 103917696 [IL8] group and 103916602 [CCL5].
* MAPK12 group activates JUN by phosphorylation.
* MAPK8/MAPK9/MAPK10 activates JUN by phosphorylation.
* XIAP activates RIPK2/103914195 [RIPK2] by ubiquitination.
* BIRC2 activates RIPK2/103914195 [RIPK2] by ubiquitination.
* CARD9 activates RIPK2/103914195 [RIPK2].
* TRAF2/TRAF5/TRAF6 activates RIPK2/103914195 [RIPK2].
* TNFAIP3 activates RIPK2/103914195 [RIPK2].
* NLRX1 inhibits 103923522 [MAVS].
* 103923522 [MAVS] activates TRAF3.
* ATP activates P2RX7.
* CTSB activates NLRP6.
* Calcium cation activates CASR/GPRC6A.
* CASR/GPRC6A activates PLCB4/PLCB1/PLCB2.
* PLCB4/PLCB1/PLCB2 activates D-myo-Inositol 1,4,5-trisphosphate.
* D-myo-Inositol 1,4,5-trisphosphate activates ITPR1/ITPR2/ITPR3.
* ITPR1/ITPR2/ITPR3 activates Calcium cation.
* Calcium cation activates NLRP6.
* RNASEL activates DHX33.
* DHX33 binds 103923522 [MAVS].
* 103923522 [MAVS] activates NLRP6 by binding.
* 103923522 [MAVS] binds MFN1/MFN2.
* NEK7 activates NLRP6.
* BRCC3 activates NLRP6.
* CASP8/103923440 [CASP8] activates 103916608 [CASP1].
* CASP8/103923440 [CASP8] binds FADD.
* TLR4 activates TICAM1 and MYD88.
* TICAM1 activates IRF7.
* MYD88 activates IRAK4.
* IRAK4 binds TRAF6.
* 103920369 [IFNA]/103921082 [IFNA] activates IFNAR1/IFNAR2.
* IFNAR1/IFNAR2 activates JAK1.
* JAK1 activates STAT1.
* NAMPT activates CYBB.
* L-Homocysteine activates CYBB.
* RIPK1 activates DNM1L.
* TXNIP binds TXN.
* TXNIP activates NLRP6.
* SUGT1 activates NLRP6.
* SUGT1 binds HSP90AA1/HSP90AB1.
* HSP90AA1/HSP90AB1 binds NLRP6.
* Nitric oxide inhibits NLRP6.
* NFKBIA activates NFKB1 by dissociation.
* NFKB1 activates NLRP6.
* NAIP activates NLRC4.
* 103916608 [CASP1] activates 103912923 [IL1B] and IL18.
* 103925094 [NLRP12] inhibits NFKB1.
* RHOA activates PKN2.
* PRKCD activates NLRC4 by phosphorylation.
* STING1 activates TBK1.
* TBK1 activates IRF7 and NFKB1.
* NFKB1 activates 103920369 [IFNA]/103921082 [IFNA].

[Genes]
* RNASEL (103914022): ribonuclease L [K01165]
* CTSB (103913274): cathepsin B [K01363; EC 3.4.22.1]
* 103916608: caspase-1-like [K01370; EC 3.4.22.36]
* BCL2 (103919231): apoptosis regulator Bcl-2 [K02161]
* FADD (103925771): FAS-associated death domain protein [K02373]
* NFKB1 (103919520): nuclear factor NF-kappa-B p105 subunit [K02580]
* RIPK1 (103919013): receptor-interacting serine/threonine-protein kinase 1 isoform X1 [K02861; EC 2.7.11.1]
* TRAF2 (103921138): TNF receptor-associated factor 2 [K03173; EC 2.3.2.27]
* TRAF3 (103920268): TNF receptor-associated factor 3 [K03174]
* TRAF6 (103921676): TNF receptor-associated factor 6 [K03175; EC 2.3.2.27]
* PANX1 (103926061): pannexin-1 [K03443]
* NAMPT (103920609): nicotinamide phosphoribosyltransferase [K03462; EC 2.4.2.12]
* TXN (103921088): thioredoxin [K03671]
* HSP90AA1 (103920298): heat shock protein HSP 90-alpha [K04079]
* HSP90AB1 (103922900): heat shock protein HSP 90-beta [K04079]
* MAPK1 (103922585): LOW QUALITY PROTEIN: mitogen-activated protein kinase 1 [K04371; EC 2.7.11.24]
* 103923440: caspase-8-like [K04398; EC 3.4.22.61]
* CASP8 (103924262): caspase-8 [K04398; EC 3.4.22.61]
* TAB1 (103915676): TGF-beta-activated kinase 1 and MAP3K7-binding protein 1 [K04403]
* TAB2 (103917026): TGF-beta-activated kinase 1 and MAP3K7-binding protein 2 isoform X1 [K04404]
* MAP3K7 (103913621): mitogen-activated protein kinase kinase kinase 7 isoform X1 [K04427; EC 2.7.11.25]
* MAPK8 (103913739): mitogen-activated protein kinase 8 isoform X1 [K04440; EC 2.7.11.24]
* MAPK9 (103915758): mitogen-activated protein kinase 9 isoform X1 [K04440; EC 2.7.11.24]
* MAPK10 (103918603): mitogen-activated protein kinase 10 isoform X1 [K04440; EC 2.7.11.24]
* MAPK12 (103923636): mitogen-activated protein kinase 12 [K04441; EC 2.7.11.24]
* MAPK11 (103923637): mitogen-activated protein kinase 11 [K04441; EC 2.7.11.24]
* MAPK13 (103925940): mitogen-activated protein kinase 13 [K04441; EC 2.7.11.24]
* MAPK14 (103925963): mitogen-activated protein kinase 14 [K04441; EC 2.7.11.24]
* JUN (103913320): transcription factor AP-1 [K04448]
* CHUK (103924297): inhibitor of nuclear factor kappa-B kinase subunit alpha [K04467; EC 2.7.11.10]
* RHOA (103925495): transforming protein RhoA [K04513]
* 103912923: interleukin-1 beta-like [K04519]
* BCL2L1 (103922195): bcl-2-like protein 1 [K04570]
* CASR (103921166): extracellular calcium-sensing receptor isoform X1 [K04612]
* GPRC6A (103918355): G-protein coupled receptor family C group 6 member A [K04622]
* XIAP (103922595): E3 ubiquitin-protein ligase XIAP isoform X1 [K04725; EC 2.3.2.27]
* MYD88 (103924746): myeloid differentiation primary response protein MyD88 [K04729]
* IRAK4 (103919991): interleukin-1 receptor-associated kinase 4 [K04733; EC 2.7.11.1]
* NFKBIA (103912947): NF-kappa-B inhibitor alpha [K04734]
* ITPR1 (103922482): inositol 1,4,5-trisphosphate receptor type 1 [K04958]
* ITPR2 (103924320): inositol 1,4,5-trisphosphate receptor type 2 [K04959]
* ITPR3 (103919873): inositol 1,4,5-trisphosphate receptor type 3 [K04960]
* TRPV2 (103920795): transient receptor potential cation channel subfamily V member 2 [K04971]
* TRPM2 (103913688): transient receptor potential cation channel subfamily M member 2 [K04977; EC 3.6.1.13]
* TRPM7 (103922740): transient receptor potential cation channel subfamily M member 7 [K04982; EC 2.7.11.1]
* IFNAR1 (103920316): interferon alpha/beta receptor 1 [K05130]
* IFNAR2 (103920254): interferon alpha/beta receptor 2 [K05131]
* P2RX7 (103914556): P2X purinoceptor 7 [K05220]
* IL6 (103918452): interleukin-6 [K05405]
* TBK1 (103919972): serine/threonine-protein kinase TBK1 [K05410; EC 2.7.11.10]
* 103920369: interferon epsilon-like [K05414]
* 103921082: interferon beta-like [K05414]
* IL18 (103921543): interleukin-18 [K05482]
* TICAM1 (103912181): TIR domain-containing adapter molecule 1 [K05842]
* PLCB4 (103913124): 1-phosphatidylinositol 4,5-bisphosphate phosphodiesterase beta-4 isoform X1 [K05858; EC 3.1.4.11]
* PLCB1 (103913125): 1-phosphatidylinositol 4,5-bisphosphate phosphodiesterase beta-1 [K05858; EC 3.1.4.11]
* PLCB2 (103924964): 1-phosphatidylinositol 4,5-bisphosphate phosphodiesterase beta-2 isoform X1 [K05858; EC 3.1.4.11]
* VDAC1 (103915790): voltage-dependent anion-selective channel protein 1 [K05862]
* MFN2 (103917991): mitofusin-2 [K06030; EC 3.6.5.-]
* PRKCD (103915063): protein kinase C delta type isoform X1 [K06068; EC 2.7.11.13]
* YWHAE (103924838): 14-3-3 protein epsilon [K06630]
* IKBKB (103920554): inhibitor of nuclear factor kappa-B kinase subunit beta [K07209; EC 2.7.11.10]
* IKBKE (103919787): inhibitor of nuclear factor kappa-B kinase subunit epsilon [K07211; EC 2.7.11.10]
* ATG5 (103920235): autophagy protein 5 isoform X1 [K08339]
* GABARAPL2 (103916518): gamma-aminobutyric acid receptor-associated protein-like 2 [K08341]
* GABARAPL1 (103917211): gamma-aminobutyric acid receptor-associated protein-like 1 isoform X1 [K08341]
* NOD1 (103917059): nucleotide-binding oligomerization domain-containing protein 1 [K08727]
* 103914195: receptor-interacting serine/threonine-protein kinase 2-like isoform X1 [K08846; EC 2.7.11.1]
* RIPK2 (103917314): receptor-interacting serine/threonine-protein kinase 2 [K08846; EC 2.7.11.1]
* IRF7 (103916457): interferon regulatory factor 7 [K09447]
* TRAF5 (103922096): TNF receptor-associated factor 5 [K09849]
* 103917696: interleukin-8-like [K10030]
* 103917698: interleukin-8 [K10030]
* 103917699: C-X-C motif chemokine 5-like [K10030]
* 103917711: LOW QUALITY PROTEIN: interleukin-8-like [K10030]
* TLR4 (103912903): LOW QUALITY PROTEIN: toll-like receptor 4 [K10160]
* MAP1LC3A (103912390): microtubule-associated proteins 1A/1B light chain 3A isoform X1 [K10435]
* MAP1LC3C (103914582): microtubule-associated proteins 1A/1B light chain 3C [K10435]
* MAP1LC3B (103916105): microtubule-associated proteins 1A/1B light chain 3B [K10435]
* 103922990: microtubule-associated proteins 1A/1B light chain 3C-like [K10435]
* JAK1 (103913972): LOW QUALITY PROTEIN: tyrosine-protein kinase JAK1 [K11217; EC 2.7.10.2]
* STAT1 (103925472): signal transducer and activator of transcription 1-alpha/beta isoform X1 [K11220]
* TNFAIP3 (103912709): tumor necrosis factor alpha-induced protein 3 [K11859; EC 3.4.19.12]
* BRCC3 (103923397): lys-63-specific deubiquitinase BRCC36 [K11864; EC 3.4.19.-]
* 103916602: C-C motif chemokine 5-like [K12499]
* 103923522: mitochondrial antiviral-signaling protein [K12648]
* TANK (103918133): TRAF family member-associated NF-kappa-B activator [K12650]
* NLRX1 (103921555): NLR family member X1 [K12653]
* STING1 (103921594): stimulator of interferon genes protein [K12654]
* TAB3 (103925971): TGF-beta-activated kinase 1 and MAP3K7-binding protein 3 isoform X1 [K12793]
* CARD9 (103915252): caspase recruitment domain-containing protein 9 [K12794]
* SUGT1 (103915924): suppressor of G2 allele of SKP1 [K12795]
* ERBIN (103919718): erbb2-interacting protein [K12796]
* NLRP6 (103925463): LOW QUALITY PROTEIN: NACHT, LRR and PYD domains-containing protein 6 [K12800]
* PSTPIP1 (103922041): proline-serine-threonine phosphatase-interacting protein 1 [K12804]
* NLRC4 (103922882): LOW QUALITY PROTEIN: NLR family CARD domain-containing protein 4 [K12805]
* NAIP (103921065): LOW QUALITY PROTEIN: baculoviral IAP repeat-containing protein 1 [K12807]
* VDAC2 (103915597): voltage-dependent anion-selective channel protein 2 [K15040]
* VDAC3 (103920541): voltage-dependent anion-selective channel protein 3 [K15041]
* BIRC2 (103918923): baculoviral IAP repeat-containing protein 2 [K16060]
* DNM1L (103924507): dynamin-1-like protein [K17065; EC 3.6.5.5]
* DHX33 (103912877): LOW QUALITY PROTEIN: putative ATP-dependent RNA helicase DHX33 [K17820; EC 5.6.2.6]
* ATG16L1 (103912706): autophagy-related protein 16-1 isoform X1 [K17890]
* MCU (103918591): calcium uniporter protein, mitochondrial [K20858]
* 103925094: NACHT, LRR and PYD domains-containing protein 12 [K20865]
* NEK7 (103918762): serine/threonine-protein kinase Nek7 [K20876; EC 2.7.11.34]
* 103917398: guanylate-binding protein 1/3/4/7 [K20899]
* ANTXRL (103914047): anthrax toxin receptor [K20909]
* ANTXR2 (103917704): anthrax toxin receptor [K20909]
* ANTXR1 (103919668): anthrax toxin receptor [K20909]
* TXNIP (103926431): thioredoxin-interacting protein [K20910]
* TP53BP1 (103914882): tumor suppressor p53-binding protein 1 [K20915]
* 103913272: antimicrobial peptide THP2 [K21100]
* MFN1 (103914969): mitofusin-1 [K21356; EC 3.6.5.-]
* CYBB (103912607): cytochrome b-245 heavy chain [K21421; EC 1.-.-.-]
* PKN2 (103925132): serine/threonine-protein kinase N2 [K23691; EC 2.7.11.13]

This pathway is NOD-like receptor signaling pathway - Pygoscelis adeliae (Adelie penguin).
KEGG pathway padl04621
Class: Organismal Systems > Immune system
